EMBL GEMs Leisingera methylohalidivorans DSM 14336 DSM 14336 MB2: Fatty Acid Metabolism
Organism: Leisingera methylohalidivorans DSM 14336 DSM 14336 MB2
3 reactions.
The model file names no subsystems; reactions are grouped by the subsystem or pathway that their identifiers have in BiGG, VMH, KEGG or MetaCyc, so a group may be only a fragment of its pathway.

reaction | equation | compartment | EC | gene rule | PMID
PLIPA1E160 | H2O + Phosphatidylethanolamine (dihexadecanoyl, n-C16:0) → 2-Acyl-sn-glycero-3-phosphoethanolamine (n-C16:0) + H+ + Hexadecanoate (n-C16:0) | cytosol | 3.1.1.32 | - | -
PLIPA1E180 | H2O + Phosphatidylethanolamine (dioctadecanoyl, n-C18:0) → 2-Acyl-sn-glycero-3-phosphoethanolamine (n-C18:0) + H+ + Octadecanoate (n-C18:0) | cytosol | 3.1.1.32 | - | -
FAS200 | 3 H+ + Malonyl-CoA + 2 Nicotinamide adenine dinucleotide phosphate - reduced + Octadecanoate (n-C18:0) → CO2 + Coenzyme A + H2O + 2 Nicotinamide adenine dinucleotide phosphate + Arachidic acid | cytosol | - | - | -